Purine nucleoside salvage in Dokdonella immobilis

Class: Purine metabolism. Proteins placed by automatic annotation (unreviewed entries).

Member: purine-nucleoside phosphorylase (EC 2.4.2.1). Genes: SAMN05216289_103125 (A0A1I4VWR3)
  a purine D-ribonucleoside + phosphate = a purine nucleobase + alpha-D-ribose 1-phosphate [RHEA:19805]
